Calcitonin-like ligand receptors

Organism: Xenopus tropicalis
Source: Reactome R-XTR-419812

Inferred computationally, by protein orthology, from the curated human pathway; names of forms and residue numbers follow that pathway's proteins.

Part of: Class B/2 (Secretin family receptors)

References, PMID: 3317417, 9646295, 14706825, 8387282, 10519914, 12037140

Steps (the source gives no order):

Step 1. CALCR binds erenumab
Reaction: erenumab (9250) [extracellular region] + CALCR [plasma membrane] -> CALCR:erenumab [plasma membrane]
Where:
  CALCR:erenumab = complex of erenumab (9250), CALCR
References, PMID: 32851644, 26559125, 32636324

Step 2. CALCA(83-119) binds CALCA antibodies
Reaction: CALCA(85-116) (calcb) + CALCA antibodies -> CALCA(83-119):CALCA antibodies
Compartment: extracellular region
Where:
  CALCA antibodies = any of fremanezumab (9208), galcanezumab (8967), eptinezumab (10694)
  CALCA(83-119):CALCA antibodies = complex of CALCA(85-116) (calcb), CALCA antibodies
References, PMID: 32266704, 29255900, 25297013, 32145209, 29697153, 26432182, 29171818

Step 3. CALCR binds gepants
Reaction: CALCR [plasma membrane] + gepants [extracellular region] -> CALCR:gepants [plasma membrane]
Where:
  gepants = any of rimegepant, ubrogepant, telcagepant, olcegepant, atogepant
  rimegepant = rimegepant [Guide to Pharmacology:10704]
  ubrogepant = ubrogepant [Guide to Pharmacology:10176]
  telcagepant = telcagepant [Guide to Pharmacology:703]
  olcegepant = olcegepant [Guide to Pharmacology:702]
  atogepant = atogepant [Guide to Pharmacology:9730]
  CALCR:gepants = complex of CALCR, gepants
References, PMID: 31556018, 31311674, 31800988, 17665333, 20573757, 23153230

Step 4. CALCA(83-119) binds CALCR
Reaction: CALCR [plasma membrane] + CALCA(85-116) (calcb) [extracellular region] -> CALCR:CALCA(83-119) [plasma membrane]
Where:
  CALCR:CALCA(83-119) = complex of CALCR, CALCA(85-116) (calcb)
References, PMID: 6148938, 1331173

Step 5. AMY1-3 bind pramlintide
Reaction: pramlintide [extracellular region] + AMY1-3 [plasma membrane] -> AMY1-3:pramlintide [plasma membrane]
Where:
  pramlintide = pramlintide [Guide to Pharmacology:7482]
  AMY1-3 = any of AMY1 receptor, AMY2 receptor
  AMY1 receptor = complex of CALCR, RAMP1
  AMY2 receptor = complex of CALCR, Ghost homologue of RAMP2
  AMY1-3:pramlintide = complex of pramlintide, AMY1-3
References, PMID: 27061187, 9212325, 18998755, 24169554

Genes (7): 10694, 8967, 9208, 9250, calcb, calcr, ramp1